Xylose degradation

Organism: Vigna angularis
Source: Plant Reactome R-VAN-1119451

Inferred computationally, by protein orthology, from the curated rice pathway; names of forms and residue numbers follow that pathway's proteins.

Parent pathway: Carbohydrate metabolism

Steps in order:

Step 1. Xylose isomerase
Reaction: D-xylose -> D-xylulose
Compartment: cytosol
Catalysed by: LR48_Vigan627s008100, xylose isomerase activity (EC 5.3.1.5)
Where:
  D-xylose = aldehydo-D-xylose
Followed by: step 2

Step 2. Xylulokinase
Reaction: ATP + D-xylulose -> ADP + D-xylulose 5-phosphate + H+
Compartment: cytosol
Catalysed by: xylulokinase, D-xylulokinase activity (EC 2.7.1.17)
Where:
  xylulokinase = any of Homologues of FGGY family of carbohydrate kinases (LOC_OS07G44660), Homologues of phosphotransferase (LOC_Os12g43664)
  Homologues of FGGY family of carbohydrate kinases (LOC_OS07G44660) = any of LR48_Vigan04g204000, LR48_Vigan04g204200
  Homologues of phosphotransferase (LOC_Os12g43664) = any of LR48_Vigan04g204000, LR48_Vigan04g204200

Participating genes (3): LR48_Vigan04g204000, LR48_Vigan04g204200, LR48_Vigan627s008100